Organism: Equus caballus

Ligands in cell-cell communication lists:
CCL20: listed by ConnectomeDB2025; inferred from the human pair; PMID 10521347, 12081481, 9169459, 9223454, 9294137
DEFB1: listed by ConnectomeDB2025; inferred from the human pair; PMID 25122636
DEFB103A (Beta-defensin 103A): listed by ConnectomeDB2025; inferred from the human pair; PMID 23390582
DEFB4B: listed by ConnectomeDB2025; inferred from the human pair; PMID 10521347
ENSECAG00000028294: listed by ConnectomeDB2025; inferred from the human pair; PMID 20483750

Receptor: CCR6